Organism: Mus musculus (translated from human by orthology)

Regulation collected from pathway and interaction resources:
1. Ar (Androgen receptor) regulates transcription of [this gene product] [HTRIdb; PMID 20610535]
2. E2f4 (Transcription factor E2F4) regulates transcription of [this gene product] [HTRIdb; PMID 17531812]

Target: Abcc5
Identifier: Q9R1X5
Protein name: ATP-binding cassette sub-family C member 5